One subsystem of Lactobacillus amylotrophicus DSM 20534 (Tjmoutinho/Lactobacillus), a genome-scale metabolic model of Amylolactobacillus amylotrophicus DSM 20534: 4 reactions and 4 genes.
The model file names no subsystems; reactions are grouped by the subsystem or pathway that their identifiers have in BiGG, VMH, KEGG or MetaCyc, so a group may be only a fragment of its pathway.

1. 3-oxopropanoate:NADP+ oxidoreductase (CoA-malonylating), EC 1.2.1.-, 1.2.1.18, 1.2.1.75
   NADP + CoA + 3-Oxopropanoate <=> NADPH + H+ + Malonyl-CoA  (cytosol)
   Genes: 1423722_._3_._peg_._1025

2. propanoyl-CoA:phosphate propanoyltransferase, EC 2.3.1.-, 2.3.1.222, 2.3.1.8
   Phosphate + Propionyl-CoA <=> CoA + Propionyl phosphate  (cytosol)
   Genes: 1423722_._3_._peg_._453

3. ATP:propanoate phosphotransferase, EC 2.7.2.1, 2.7.2.15
   ATP + Propionate <=> ADP + Propionyl phosphate  (cytosol)
   Genes: 1423722_._3_._peg_._426

4. 2-Hydroxybutyrate:NAD+ oxidoreductase, EC 1.1.1.27
   NAD + 2-Hydroxybutyrate <=> NADH + H+ + 2-Oxobutyrate  (cytosol)
   Genes: 1423722_._3_._peg_._787

Genes: 1423722_._3_._peg_._1025, 1423722_._3_._peg_._453, 1423722_._3_._peg_._426, 1423722_._3_._peg_._787

Subsystem: Propanoate metabolism